A KEGG organism pathway
Organism: Pelobacter propionicus (Prokaryotes > Bacteria > Thermodesulfobacteriota > Pelobacter)
The steps and any description are KEGG's general ones. This genome's genes are matched to them by orthology.

Genes
* Ppro_3286: D-alanine--D-alanine ligase [K01921; EC 6.3.2.4]
* Ppro_2594: alanine racemase [K01775; EC 5.1.1.1]
* Ppro_3293: UDP-N-acetylmuramoyl-tripeptide--D-alanyl-D-alanine ligase [K01929; EC 6.3.2.10]
* Ppro_2742: Mur ligase, middle domain protein [K01929; EC 6.3.2.10]
* Ppro_3292: Phospho-N-acetylmuramoyl-pentapeptide-transferase [K01000; EC 2.7.8.13]
* Ppro_3289: UDP-N-acetylglucosamine--N-acetylmuramyl-(pentapeptide) pyrophosphoryl-undecaprenol N-acetylglucosamine transferase [K02563; EC 2.4.1.227]
* Ppro_1302: VanW family protein [K18346]

The pathway described above: Vancomycin resistance - Pelobacter propionicus
KEGG pathway ppd01502
Class: Human Diseases > Drug resistance: antimicrobial
